Organism: Pedobacter puniceus. Proteins placed by automatic annotation (unreviewed entries).

Member: galactokinase (EC 2.7.1.6). Genes: galK (GJJ64_03935, A0A7K0FK85)
  alpha-D-galactose + ATP = alpha-D-galactose 1-phosphate + ADP + H(+) [RHEA:13553]
Member: UDP-glucose--hexose-1-phosphate uridylyltransferase (EC 2.7.7.12). Genes: GJJ64_03930 (A0A7K0FKL3)
  alpha-D-galactose 1-phosphate + UDP-alpha-D-glucose = alpha-D-glucose 1-phosphate + UDP-alpha-D-galactose [RHEA:13989]
Member: UDP-glucose 4-epimerase (EC 5.1.3.2). Genes: galE (GJJ64_06505, A0A7K0FNK7), galE (GJJ64_12240, A0A7K0FQQ6)
  UDP-alpha-D-glucose = UDP-alpha-D-galactose [RHEA:22168]

Pathway: galactose metabolism (carbohydrate metabolism) in Pedobacter puniceus.
